L-arginine biosynthesis in Penicillium decumbens

Class: Amino-acid biosynthesis. Proteins placed by automatic annotation (unreviewed entries).

Sub-pathway: L-arginine from L-ornithine and carbamoyl phosphate
Step 3 of 3: argininosuccinate lyase (EC 4.3.2.1). Genes: PENDEC_c003G03620 (A0A1V6PKE9)
  2-(N(omega)-L-arginino)succinate = fumarate + L-arginine [RHEA:24020]

Not placed at a step:
Other members. Genes: PENDEC_c041G01192 (A0A1V6NRB1), PENDEC_c006G01711 (A0A1V6PF75)
